# Cell wall organisation > hemicellulose > heteromannan > biosynthesis > mannan synthase activities

Organism: Vaccinium macrocarpon
Source: MapMan bin assignment (PLAZA 5.0)

Cell wall organisation > hemicellulose > heteromannan > biosynthesis > mannan synthase activities > mannan synthase (CSLA) (3):
- vmacro07220
- vmacro03281
- vmacro07375

Cell wall organisation > hemicellulose > heteromannan > biosynthesis > mannan synthase activities > mannan synthase (CSLD) (5):
- vmacro02347
- vmacro06512
- vmacro14201
- vmacro15127
- vmacro15515

Identifier: 21.2.3.1.1
Parent bin: Cell wall organisation > hemicellulose > heteromannan > biosynthesis
Child terms with annotated genes: Cell wall organisation > hemicellulose > heteromannan > biosynthesis > mannan synthase activities > mannan synthase (CSLA) (3); Cell wall organisation > hemicellulose > heteromannan > biosynthesis > mannan synthase activities > mannan synthase (CSLD) (5)
